L-methionine biosynthesis via salvage pathway in Wenzhouxiangella sediminis

Class: Amino-acid biosynthesis. Proteins placed by automatic annotation (unreviewed entries).

Sub-pathway: L-methionine from S-methyl-5-thio-alpha-D-ribose 1-phosphate
Step 1 of 6: S-methyl-5-thioribose-1-phosphate isomerase (EC 5.3.1.23). Genes: mtnA (DZC52_02820, A0A3E1KBQ2)
  5-(methylsulfanyl)-alpha-D-ribose 1-phosphate = 5-(methylsulfanyl)-D-ribulose 1-phosphate [RHEA:19989]
  5-deoxy-alpha-D-ribose 1-phosphate = 5-deoxy-D-ribulose 1-phosphate [RHEA:61296]
